A KEGG organism pathway
Organism: Thalassobellus suaedae (Prokaryotes > Bacteria > Bacteroidota > Thalassobellus)
Derived from the reference map by orthology, which does not show that the pathway is active here.
Only part of this genome's gene assignments is listed here.

Genes:
  RHP49_01600: glycoside hydrolase family 2 TIM barrel-domain containing protein [K01190; EC 3.2.1.23]
  RHP49_01610: glycoside hydrolase family 2 TIM barrel-domain containing protein [K01190; EC 3.2.1.23]
  RHP49_02095: glycoside hydrolase family 2 TIM barrel-domain containing protein [K01190; EC 3.2.1.23]
  RHP49_07600: DUF4982 domain-containing protein [K01190; EC 3.2.1.23]
  RHP49_09095: glycoside hydrolase family 2 TIM barrel-domain containing protein [K01190; EC 3.2.1.23]
  RHP49_09545: glycoside hydrolase family 2 TIM barrel-domain containing protein [K01190; EC 3.2.1.23]
  RHP49_11120: glycoside hydrolase family 2 TIM barrel-domain containing protein [K01190; EC 3.2.1.23]
  RHP49_11245: glycoside hydrolase family 2 TIM barrel-domain containing protein [K01190; EC 3.2.1.23]
  RHP49_13390: glycoside hydrolase family 2 TIM barrel-domain containing protein [K01190; EC 3.2.1.23]
  RHP49_13540: glycoside hydrolase family 2 TIM barrel-domain containing protein [K01190; EC 3.2.1.23]
  RHP49_13690: glycoside hydrolase family 2 TIM barrel-domain containing protein [K01190; EC 3.2.1.23]
  RHP49_13820: glycoside hydrolase family 2 TIM barrel-domain containing protein [K01190; EC 3.2.1.23]
  RHP49_17240: glycoside hydrolase family 2 TIM barrel-domain containing protein [K01190; EC 3.2.1.23]
  RHP49_13695: beta-galactosidase [K01192; EC 3.2.1.25]
  RHP49_07100: glycoside hydrolase family 30 protein [K01201; EC 3.2.1.45]
  RHP49_13535: hypothetical protein [K01201; EC 3.2.1.45]
  RHP49_11410: alpha-L-fucosidase [K01206; EC 3.2.1.51]
  RHP49_13590: alpha-L-fucosidase [K01206; EC 3.2.1.51]
  RHP49_13615: alpha-L-fucosidase [K01206; EC 3.2.1.51]
  RHP49_13775: alpha-L-fucosidase [K01206; EC 3.2.1.51]
  RHP49_09725: glycoside hydrolase family 95 protein [K15923; EC 3.2.1.51]
  RHP49_11215: glycoside hydrolase family 95 protein [K15923; EC 3.2.1.51]

Name of this pathway: Other glycan degradation - Thalassobellus suaedae
KEGG pathway tsx00511
Class: Metabolism > Glycan biosynthesis and metabolism
